EMBL GEMs Scytonema hofmanni UTEX 2349: Inorganic Ion Transport and Metabolism
Organism: Scytonema hofmanni UTEX 2349
25 reactions and 39 genes.
The model file names no subsystems; reactions are grouped by the subsystem or pathway that their identifiers have in BiGG, VMH, KEGG or MetaCyc, so a group may be only a fragment of its pathway.

1. Calcium (Ca+2) transport out via proton antiport (periplasm)
   Calcium [cytosol] + H+ [periplasm] => H+ [cytosol] + Calcium [periplasm]
   Genes: WP_029637750.1

2. Chloride transport out via proton antiport (2:1) (periplasm)
   H+ [cytosol] + 2 Chloride [periplasm] => 2 Chloride [cytosol] + H+ [periplasm]
   Genes: WP_084763168.1

3. Cobalt (Co+2) ABC transporter (periplasm)
   ATP [cytosol] + Co2+ [cytosol] + H2O [cytosol] => ADP [cytosol] + H+ [cytosol] + Phosphate [cytosol] + Co2+ [periplasm]
   Genes: WP_029637842.1

4. Cobalt (Co+2) transport out via proton antiport (periplasm)
   Co2+ [cytosol] + H+ [periplasm] => H+ [cytosol] + Co2+ [periplasm]
   Genes: WP_029631096.1 or WP_029636725.1

5. Glycosyl transferase
   Enterochelin + UDPglucose => H+ + UDP + Enterobactin monoglycosylated  (cytosol)
   Genes: WP_029631933.1

6. Glycosyl transferase
   UDPglucose + Enterobactin monoglycosylated => H+ + UDP + Salmochelin-S4  (cytosol)
   Genes: WP_029631933.1

7. Iron (II) transport via ABC system (periplasm)
   ATP [cytosol] + H2O [cytosol] + Fe2+ [periplasm] => ADP [cytosol] + Fe2+ [cytosol] + H+ [cytosol] + Phosphate [cytosol]
   Genes: WP_029635006.1 or WP_029637707.1

8. Enterochelin transport (secretion periplasm)
   Enterochelin [periplasm] + H+ [periplasm] => H+ [cytosol] + Enterochelin [extracellular space]
   Genes: WP_084763359.1

9. Magnesium (Mg+2) ABC transporter (ubtake, periplasm), EC 3.6.3.2
   ATP [cytosol] + H2O [cytosol] + Magnesium [periplasm] => ADP [cytosol] + H+ [cytosol] + Magnesium [cytosol] + Phosphate [cytosol]
   Genes: WP_029632316.1 or WP_029633899.1 or WP_084763149.1

10. Molybdate transport via ABC system (periplasm), EC 3.6.3.29
   ATP [cytosol] + H2O [cytosol] + Molybdate [periplasm] => ADP [cytosol] + H+ [cytosol] + Molybdate [cytosol] + Phosphate [cytosol]
   Genes: WP_029632393.1 and WP_029632394.1

11. Sodium transport out via proton antiport (cytoplasm to periplasm)
   Sodium [cytosol] + H+ [periplasm] => H+ [cytosol] + Sodium [periplasm]
   Genes: WP_029632151.1 or WP_029632412.1 or WP_029634168.1 or WP_029635538.1 or WP_029637210.1 or WP_029638738.1

12. Ammonia reversible transport (periplasm)
   Ammonium [periplasm] <=> Ammonium [cytosol]
   Genes: none (spontaneous)

13. Nickle (Ni+2) transport out via proton antiport (periplasm)
   Nickel [cytosol] + H+ [periplasm] => H+ [cytosol] + Nickel [periplasm]
   Genes: WP_029631096.1 or WP_029636725.1

14. O2 transport via diffusion (periplasm)
   O2 [periplasm] <=> O2 [cytosol]
   Genes: none (spontaneous)

15. Phosphate transport via ABC system (uptake, periplasm), EC 3.6.3.27
   ATP [cytosol] + H2O [cytosol] + Phosphate [periplasm] => ADP [cytosol] + H+ [cytosol] + 2 Phosphate [cytosol]
   Genes: (WP_029631848.1 and WP_029631849.1 and WP_029631850.1 and WP_029631852.1) or (WP_029631848.1 and WP_029631849.1 and WP_029631850.1 and WP_029633616.1) or (WP_029638539.1 and WP_029638543.1 and WP_029638545.1 and WP_051503222.1)

16. Salmochelin S4 transport secretion periplasm
   H+ [periplasm] + Salmochelin-S4 [periplasm] => H+ [cytosol] + Salmochelin-S4 [extracellular space]

17. Sulfate transport via ABC system (periplasm), EC 3.6.3.25
   ATP [cytosol] + H2O [cytosol] + Sulfate [periplasm] => ADP [cytosol] + H+ [cytosol] + Phosphate [cytosol] + Sulfate [cytosol]
   Genes: WP_029632106.1 and WP_029635836.1 and WP_029635838.1 and WP_029635841.1

18. Cadmium (Cd+2) transport out via proton antiport (periplasm)
   Cadmium [cytosol] + H+ [periplasm] => H+ [cytosol] + Cadmium [periplasm]
   Genes: WP_029631096.1 or WP_029636725.1

19. Cadmium (+2) transport in via permease (no H+)
   Cadmium [periplasm] => Cadmium [cytosol]

20. Potassium transport in via proton symport (periplasm)
   H+ [periplasm] + Potassium [periplasm] => H+ [cytosol] + Potassium [cytosol]
   Genes: WP_029634831.1 or WP_029637208.1 or (WP_029635449.1 and WP_029637776.1 and WP_029637777.1)

21. Potassium transport out via proton antiport (periplasm)
   Potassium [cytosol] + H+ [periplasm] => H+ [cytosol] + Potassium [periplasm]
   Genes: WP_029635719.1

22. Manganese (Mn+2) transport out via proton antiport (periplasm)
   Mn2+ [cytosol] + H+ [periplasm] => H+ [cytosol] + Mn2+ [periplasm]
   Genes: WP_029631096.1 or WP_029636725.1

23. Manganese transport in via permease (no H+)
   Mn2+ [periplasm] => Mn2+ [cytosol]

24. Zinc (Zn+2) transport out via proton antiport (periplasm)
   Zinc [cytosol] + H+ [periplasm] => H+ [cytosol] + Zinc [periplasm]
   Genes: WP_029631096.1 or WP_029636725.1

25. Zinc transport in via permease (no H+)
   Zinc [periplasm] => Zinc [cytosol]